L-alanine degradation via dehydrogenase pathway in Saccharopolyspora spinosa

Class: Amino-acid degradation. Proteins placed by automatic annotation (unreviewed entries).

Sub-pathway: NH(3) and pyruvate from L-alanine
Step 1 of 1: alanine dehydrogenase (EC 1.4.1.1). Genes: A8926_8091 (A0A2N3YAE9)
  L-alanine + NAD(+) + H2O = pyruvate + NH4(+) + NADH + H(+) [RHEA:18405]
